L-tyrosine degradation I

Organism: Kalanchoe fedtschenkoi
Source: KfedtschenkoiCyc enzyme list, placed on PMN pathways by enzyme name (computationally predicted pathway/genome database)

Identifier: TYRFUMCAT-PWY
Synonyms: tyrosine fumarate catabolism
Pathway class: L-tyrosine Degradation
Evidence in the reference record: computational

Summary (from the reference record of this pathway):
This pathway of L-tyrosine degradation has been characterized in mammals, some bacteria, and the fungi Aspergillus nidulans and Aspergillus fumigatus [PMID 9734339, 7568087, 15262943, 19028908] and reviewed in [PMID 15581571] and [PMID 11567547]. L-Phenylalanine degradation shares this pathway after its initial hydroxylation to L-tyrosine (see MetaCyc pathway L-phenylalanine degradation I (aerobic)). Aspergillus nidulans also degrades phenylacetate via 2-hydroxyphenylacetate to homogentisate using this pathway [PMID 7673153]. The pathway ends in intermediates of central metabolism, as indicated by the pathway links. Deficiencies of enzymes in this pathway have been associated with several human genetic disorders (as indicated in the comments for the individual enzymes in this pathway). Homogentisate is a central intermediate. In addition to being further catabolized, it can also be a biosynthetic precursor for melanins (in [PMID 8071207]), and is used by higher plants in the biosynthesis of plastoquinone and tocopherols (in [PMID 15157070] and reviewed in [PMID 15581571]) (see MetaCyc pathways plastoquinol-9 biosynthesis I and vitamin E biosynthesis (tocopherols)).

This pathway does not occur in Escherichia coli and Salmonella, which cannot utilize L-tyrosine as a carbon and energy source (McFall, E. and Newman E. G. in [Neidhardt87]). The pathway is also lacking in the yeast Saccharomyces cerevisiae which uses a limited number of carbon sources for growth, but can use most amino acids as sole nitrogen source (in [PMID 15933030]) (see MetaCyc pathways L-phenylalanine degradation II (anaerobic) and L-phenylalanine degradation III).

A variation of this pathway has been reported in some Gram positive bacteria that can degrade L-tyrosine via 2,5-dihydroxyphenylacetate (homoprotocatechuate), rather than homogentisate, to pyruvate and succinate [PMID 931949, 20216]. Another variation has been shown in the gram positive bacterium Nocardia sp. 239 which can degrade L-tyrosine to homogentisate via p-hydroxyphenylpyruvate, p-hydroxyphenylacetaldehyde, and p-hydroxyphenylacetate. D- and L-phenylalanine were similarly degraded by this organism via the corresponding non-hydroxylated compounds [deBoer88a]. There is also evidence that the yeast Yarrowia lipolytica can degrade tyrosine to homogentisate through these intermediates [PMID 11472920]. Among the archaea, however, there is little information regarding aromatic amino acid degradation, even in the well studied hyperthermophile Pyrococcus furiosus (in [PMID 15803651]), although a preliminary pathway has been proposed [PMID 8206994].

Reaction steps:
1. L-tyrosine + 2-oxoglutarate <=> 3-(4-hydroxyphenyl)pyruvate + L-glutamate (EC 2.6.1.1, 2.6.1.57, 2.6.1.5, 2.6.1.27; TYROSINE-AMINOTRANSFERASE-RXN)
   enzyme: tyrosine aminotransferase, encoded by Kaladp0008s0729, Kaladp0009s0030, Kaladp0009s0031, Kaladp0043s0305, Kaladp0090s0005, Kaladp0050s0147, Kaladp0039s0071, Kaladp0071s0468, Kaladp0953s0002, Kaladp0092s0119, Kaladp0192s0038, Kaladp0808s0032
2. 3-(4-hydroxyphenyl)pyruvate + dioxygen => CO2 + homogentisate (EC 1.13.11.27; 4-HYDROXYPHENYLPYRUVATE-DIOXYGENASE-RXN)
   enzyme: 4-hydroxyphenylpyruvate dioxygenase, encoded by Kaladp0673s0003, Kaladp0380s0001
3. dioxygen + homogentisate => H+ + 4-maleyl-acetoacetate (EC 1.13.11.5; HOMOGENTISATE-12-DIOXYGENASE-RXN)
   enzyme: homogentisate oxygenase, encoded by Kaladp0011s1341, Kaladp0630s0017
4. 4-maleyl-acetoacetate => 4-fumaryl-acetoacetate (EC 5.2.1.2; MALEYLACETOACETATE-ISOMERASE-RXN)
   no enzyme is linked to this step in the database
5. 4-fumaryl-acetoacetate + H2O => fumarate + acetoacetate + H+ (EC 3.7.1.2; FUMARYLACETOACETASE-RXN)
   enzyme: fumarylacetoacetate hydrolase, encoded by Kaladp0060s0413

Genes (17): Kaladp0008s0729, Kaladp0009s0030, Kaladp0009s0031, Kaladp0043s0305, Kaladp0090s0005, Kaladp0050s0147, Kaladp0039s0071, Kaladp0071s0468, Kaladp0953s0002, Kaladp0092s0119, Kaladp0192s0038, Kaladp0808s0032, Kaladp0673s0003, Kaladp0380s0001, Kaladp0011s1341, Kaladp0630s0017, Kaladp0060s0413
